MapMan bin: Multi-process regulation > phosphatidylinositol and inositol phosphate system > degradation
Species: Malus domestica
Database: MapMan bin assignment (PLAZA 5.0)
Identifier: 27.5.2
Parent bin: Multi-process regulation > phosphatidylinositol and inositol phosphate system
Child terms with annotated genes: Multi-process regulation > phosphatidylinositol and inositol phosphate system > degradation > myo-inositol-1-phosphate phosphatase (2); Multi-process regulation > phosphatidylinositol and inositol phosphate system > degradation > inositol-phosphate monophosphatase (IMPL) (2); Multi-process regulation > phosphatidylinositol and inositol phosphate system > degradation > inositol-polyphosphate 1-phosphatase (SAL) (1); Multi-process regulation > phosphatidylinositol and inositol phosphate system > degradation > 5-phosphatase activities (21); Multi-process regulation > phosphatidylinositol and inositol phosphate system > degradation > phosphoinositide 3-phosphatase (PTEN) (5); Multi-process regulation > phosphatidylinositol and inositol phosphate system > degradation > phosphatidylinositol 3-phosphate phosphatase (MTM) (2); Multi-process regulation > phosphatidylinositol and inositol phosphate system > degradation > SAC phosphoinositide phosphatase activities (14); Multi-process regulation > phosphatidylinositol and inositol phosphate system > degradation > phosphatidylinositol phospholipase C (PI-PLC) (7)

Multi-process regulation > phosphatidylinositol and inositol phosphate system > degradation > myo-inositol-1-phosphate phosphatase (2):
MD05G1359400, MD10G1334900

Multi-process regulation > phosphatidylinositol and inositol phosphate system > degradation > inositol-phosphate monophosphatase (IMPL) (2):
- MD05G1253100
- MD10G1234100

Multi-process regulation > phosphatidylinositol and inositol phosphate system > degradation > inositol-polyphosphate 1-phosphatase (SAL) (1):
- MD01G1008900

Multi-process regulation > phosphatidylinositol and inositol phosphate system > degradation > 5-phosphatase activities (21):
MD00G1087600, MD02G1266600, MD03G1261100, MD04G1120100, MD05G1034300, MD06G1039000, MD06G1234000, MD07G1053100, MD08G1037300, MD09G1042100, MD10G1036300, MD11G1281400, MD12G1137500, MD12G1260800, MD13G1015800, MD13G1197000, MD14G1240700, MD15G1143600, MD15G1327400, MD16G1013300, MD16G1197300

Multi-process regulation > phosphatidylinositol and inositol phosphate system > degradation > phosphoinositide 3-phosphatase (PTEN) (5):
MD02G1177900 MD17G1056300 MD05G1087100 MD09G1060900 MD15G1287800

Multi-process regulation > phosphatidylinositol and inositol phosphate system > degradation > phosphatidylinositol 3-phosphate phosphatase (MTM) (2):
MD07G1072600, MD02G1244600

Multi-process regulation > phosphatidylinositol and inositol phosphate system > degradation > SAC phosphoinositide phosphatase activities (14):
MD00G1079200, MD02G1004400, MD02G1102300, MD02G1118500, MD04G1159300, MD08G1219600, MD09G1175500, MD12G1169300, MD12G1170500, MD15G1148100, MD15G1223800, MD15G1232800, MD15G1408200, MD17G1151300

Multi-process regulation > phosphatidylinositol and inositol phosphate system > degradation > phosphatidylinositol phospholipase C (PI-PLC) (7):
MD01G1153000, MD07G1221900, MD11G1073400, MD01G1152900, MD07G1221800, MD03G1068900, MD03G1069000
